A KEGG organism pathway
Organism: Pseudomonas tensinigenes (Prokaryotes > Bacteria > other Gammaproteobacteria > Pseudomonas)
Genes are placed on KEGG's reference pathway by orthology. The organism may not use every step.

[Reaction sequence 1]
(1) Benzoate => (1R,6S)-1,6-Dihydroxycyclohexa-2,4-diene-1-carboxylate. Benzoate + NADH + H+ + Oxygen <=> (1R,6S)-1,6-Dihydroxycyclohexa-2,4-diene-1-carboxylate + NAD+ (R05621, EC 1.14.12.10). Catalysed by benzoate/toluate 1,2-dioxygenase subunit alpha: benA (HU718_017535); benzoate/toluate 1,2-dioxygenase subunit beta: benB (HU718_017530); benzoate/toluate 1,2-dioxygenase reductase component: HU718_017525.
(2) (1R,6S)-1,6-Dihydroxycyclohexa-2,4-diene-1-carboxylate => Catechol. (1R,6S)-1,6-Dihydroxycyclohexa-2,4-diene-1-carboxylate + NAD+ <=> Catechol + NADH + CO2 + H+ (R00813, EC 1.3.1.25). Catalysed by dihydroxycyclohexadiene carboxylate dehydrogenase: HU718_017520.
(3) New starting compound: Toluate => cis-1,2-Dihydroxy-4-methylcyclohexa-3,5-diene-1-carboxylate. Toluate + Oxygen + NADH + H+ <=> cis-1,2-Dihydroxy-4-methylcyclohexa-3,5-diene-1-carboxylate + NAD+ (R05290, EC 1.14.12.-). Catalysed by benzoate/toluate 1,2-dioxygenase subunit alpha: benA; benzoate/toluate 1,2-dioxygenase subunit beta: benB; benzoate/toluate 1,2-dioxygenase reductase component: HU718_017525.
(4) cis-1,2-Dihydroxy-4-methylcyclohexa-3,5-diene-1-carboxylate => 4-Methylcatechol. cis-1,2-Dihydroxy-4-methylcyclohexa-3,5-diene-1-carboxylate + NAD+ <=> 4-Methylcatechol + CO2 + NADH + H+ (R05292, EC 1.3.1.67). Catalysed by dihydroxycyclohexadiene carboxylate dehydrogenase: HU718_017520.
(5) New starting compound: o-Toluate => 1,2-Dihydroxy-6-methylcyclohexa-3,5-dienecarboxylate. o-Toluate + Oxygen + NADH + H+ <=> 1,2-Dihydroxy-6-methylcyclohexa-3,5-dienecarboxylate + NAD+ (R05428, EC 1.14.12.-). Catalysed by benzoate/toluate 1,2-dioxygenase subunit alpha: benA; benzoate/toluate 1,2-dioxygenase subunit beta: benB; benzoate/toluate 1,2-dioxygenase reductase component: HU718_017525.
(6) 1,2-Dihydroxy-6-methylcyclohexa-3,5-dienecarboxylate => 2,3-Dihydroxytoluene. 1,2-Dihydroxy-6-methylcyclohexa-3,5-dienecarboxylate + NAD+ <=> 2,3-Dihydroxytoluene + NADH + CO2 + H+ (R05314, EC 1.3.1.68). Catalysed by dihydroxycyclohexadiene carboxylate dehydrogenase: HU718_017520.
(7) New starting compound: m-Methylbenzoate => 1,6-Dihydroxy-5-methylcyclohexa-2,4-dienecarboxylate. m-Methylbenzoate + NADH + Oxygen + H+ <=> 1,6-Dihydroxy-5-methylcyclohexa-2,4-dienecarboxylate + NAD+ (R05665, EC 1.14.12.-). Catalysed by benzoate/toluate 1,2-dioxygenase subunit alpha: benA; benzoate/toluate 1,2-dioxygenase subunit beta: benB; benzoate/toluate 1,2-dioxygenase reductase component: HU718_017525.
(8) 1,6-Dihydroxy-5-methylcyclohexa-2,4-dienecarboxylate => 2,3-Dihydroxytoluene. 1,6-Dihydroxy-5-methylcyclohexa-2,4-dienecarboxylate + NAD+ <=> 2,3-Dihydroxytoluene + CO2 + NADH + H+ (R05309, EC 1.3.1.-). Catalysed by dihydroxycyclohexadiene carboxylate dehydrogenase: HU718_017520.

[Further reactions]
2-Hydroxy-5-methyl-cis,cis-muconate <=> 2-Oxo-5-methyl-cis-muconate (R05389, EC 5.3.2.6). Catalysed by 4-oxalocrotonate tautomerase: HU718_017655.
Toluate => cis-1,2-Dihydroxy-4-methylcyclohexa-3,5-diene-1-carboxylate. Toluate + Oxygen + NADPH + H+ <=> cis-1,2-Dihydroxy-4-methylcyclohexa-3,5-diene-1-carboxylate + NADP+ (R05291, EC 1.14.12.-). Catalysed by benzoate/toluate 1,2-dioxygenase subunit alpha: benA; benzoate/toluate 1,2-dioxygenase subunit beta: benB; benzoate/toluate 1,2-dioxygenase reductase component: HU718_017525.
cis-1,2-Dihydroxy-4-methylcyclohexa-3,5-diene-1-carboxylate => 4-Methylcatechol. cis-1,2-Dihydroxy-4-methylcyclohexa-3,5-diene-1-carboxylate + NADP+ <=> 4-Methylcatechol + CO2 + NADPH + H+ (R05293, EC 1.3.1.67). Catalysed by dihydroxycyclohexadiene carboxylate dehydrogenase: HU718_017520.

The pathway described above: Xylene degradation - Pseudomonas tensinigenes
KEGG pathway ptz00622
Class: Metabolism > Xenobiotics biodegradation and metabolism

[Modules complete in this genome]
Benzoate degradation, benzoate => catechol / methylbenzoate => methylcatechol (M00551)
